Purine nucleoside salvage in Phytophthora rubi

Class: Purine metabolism. Proteins placed by automatic annotation (unreviewed entries).

Member. Genes: PR003_g602 (A0A6A3NZY8)
  N(6)-methyl-AMP + H2O + H(+) = IMP + methylamine [RHEA:16001]
Other members. Genes: PR003_g16302 (A0A6A3LHJ8), PR003_g6294 (A0A6A3N9N2), PR003_g20406 (A0A6A4DN71), PR003_g8258 (A0A6A4FRI4), PR003_g6293 (A0A6A4G2S0)
